Pentose phosphate pathway in Puia dinghuensis

Class: Carbohydrate degradation. Proteins placed by automatic annotation (unreviewed entries).

Sub-pathway: D-ribose 5-phosphate from D-ribulose 5-phosphate (non-oxidative stage)
Step 1 of 1: ribose-5-phosphate isomerase (EC 5.3.1.6). Genes: rpiA (GCM10011511_52880, A0A8J2UIJ1)
  aldehydo-D-ribose 5-phosphate = D-ribulose 5-phosphate [RHEA:14657]

Sub-pathway: D-ribulose 5-phosphate from D-glucose 6-phosphate (oxidative stage)
Step 1 of 3: glucose-6-phosphate dehydrogenase (NADP(+)) (EC 1.1.1.49); glucose-6-phosphate dehydrogenase [NAD(P)(+)] (EC 1.1.1.363). Genes: zwf (GCM10011511_24460, A0A8J2UDI3), zwf (GCM10011511_36970, A0A8J2XV42)
  D-glucose 6-phosphate + NADP(+) = 6-phospho-D-glucono-1,5-lactone + NADPH + H(+) [RHEA:15841]
Step 2 of 3: 6-phosphogluconolactonase (EC 3.1.1.31). Genes: pgl (GCM10011511_36980, A0A8J2UFM8)
  6-phospho-D-glucono-1,5-lactone + H2O = 6-phospho-D-gluconate + H(+) [RHEA:12556]
Step 3 of 3: phosphogluconate dehydrogenase (NADP(+)-dependent, decarboxylating) (EC 1.1.1.44). Genes: GCM10011511_36960 (A0A8J2XUA0)
  6-phospho-D-gluconate + NADP(+) = D-ribulose 5-phosphate + CO2 + NADPH [RHEA:10116]
